Catabolism of salicylate esters (SalDE Operon activation) (SMP0646755)

Organism: Porphyromonas uenonis 60-3
Category: Metabolite Pathway / Metabolic
Propagated by homology from SMP0290494

Proteins
DNA-directed RNA polymerase subunit alpha; Histidine ammonia-lyase; Membrane protein; RpoA

Genes in the diagram
salD, PORUE0001_0347

Compounds and other labels in the diagram
Ethanol; Ethyl salicylate; Promoter; Protein; Salicylic acid; Water

Summary
The salDE operon in Acinetobacter sp. strain ADP1 plays a critical role in the catabolism of ethyl salicylate, enabling the bacterium to utilize this aromatic ester as a carbon source. The operon is induced by the presence of ethyl salicylate through the action of the Arer protein, an aromatic-responsive transcriptional regulator. When ethyl salicylate is present in the environment, it binds to Arer, causing a conformational change that allows Arer to activate the transcription of the salDE operon. The operon encodes two key proteins: SalD, a transporter responsible for the uptake of ethyl salicylate into the cell, and SalE, an esterase that hydrolyzes ethyl salicylate into salicylate and ethanol. The salicylate produced by SalE serves as a critical inducer for the salAR operon, which encodes enzymes that further metabolize salicylate into catechol and ultimately feeding into the TCA cycle for energy production. Thus, the salDE operon acts as a crucial link between the transport and initial breakdown of ethyl salicylate and the activation of downstream metabolic pathways, enabling the bacterium to efficiently degrade and utilize this aromatic compound. The regulatory role of Arer ensures that the operon is expressed only when ethyl salicylate is available, optimizing the cell's metabolic response to environmental conditions.